AGORA2 Pantoea agglomerans 4: Fructose and mannose metabolism
Organism: Pantoea agglomerans 4
14 reactions and 17 genes.
Reactions are grouped by the subsystem they have in other AGORA2 strains.

1. D-Fructose 1-Phosphate D-Glyceraldehyde-3-Phosphate-Lyase, EC 4.1.2.13
   D-Fructose 1-phosphate ⇌ Dihydroxyacetone phosphate + D-Glyceraldehyde  (cytoplasm)
   Genes: Pantoea_agglomerans_4__.RAST.CDS.635 or Pantoea_agglomerans_4__.RAST.CDS.639 or Pantoea_agglomerans_4__.RAST.CDS.3141
   Rhea 30854; KEGG R02568; MetaNetX MNXR99460

2. Rhamnulose-1-phosphate aldolase, EC 4.1.2.19
   L-Rhamnulose 1-phosphate ⇌ Dihydroxyacetone phosphate + (S)-lactaldehyde  (cytoplasm)
   Genes: Pantoea_agglomerans_4__.RAST.CDS.2025
   MetaNetX MNXR84117

3. Hexokinase (D-Mannose:ATP), EC 2.7.1.1, 2.7.1.7
   ATP + D-Mannose → ADP + H+ + D-Mannose 6-phosphate  (cytoplasm)
   Rhea 11031; KEGG R01326; MetaNetX MNXR95795

4. Mannose-6-Phosphate Isomerase, EC 5.3.1.8
   D-Mannose 6-phosphate ⇌ D-Fructose 6-phosphate  (cytoplasm)
   Genes: Pantoea_agglomerans_4__.RAST.CDS.1877 or Pantoea_agglomerans_4__.RAST.CDS.4255
   KEGG R01819; MetaNetX MNXR101382

5. D-Fructose-6-phosphate D-erythrose-4-phosphate-lyase, EC 4.1.2.22
   D-Fructose 6-phosphate + phosphate → Acetyl phosphate + D-Erythrose 4-phosphate + H2O  (cytoplasm)
   Genes: Pantoea_agglomerans_4__.RAST.CDS.3703
   MetaNetX MNXR84793

6. mannitol-1-phosphate 5-dehydrogenase, EC 1.1.1.17
   D-Mannitol 1-phosphate + NAD+ ⇌ D-Fructose 6-phosphate + H+ + NADH  (cytoplasm)
   Genes: Pantoea_agglomerans_4__.RAST.CDS.223
   MetaNetX MNXR83262

7. Phosphomannomutase, EC 5.4.2.8
   D-Mannose 1-phosphate ⇌ D-Mannose 6-phosphate  (cytoplasm)
   Genes: Pantoea_agglomerans_4__.RAST.CDS.2580
   Rhea 11143; KEGG R01818; MetaNetX MNXR101729

8. Mannose-1-Phosphate Guanylyltransferase (GDP), EC 2.7.7.22
   GDP + H+ + D-Mannose 1-phosphate → GDP-alpha-D-mannose(2-) + phosphate  (cytoplasm)
   Genes: Pantoea_agglomerans_4__.RAST.CDS.2581
   Rhea 12908; KEGG R00883; MetaNetX MNXR101376

9. GDP-D-Mannose Dehydratase, EC 4.2.1.47
   GDP-alpha-D-mannose(2-) → GDP-4-dehydro-6-deoxy-alpha-D-mannose(2-) + H2O  (cytoplasm)
   Genes: Pantoea_agglomerans_4__.RAST.CDS.2574 or Pantoea_agglomerans_4__.RAST.CDS.2573
   Rhea 23823; KEGG R00888; MetaNetX MNXR100377

10. L-rhamnose isomerase, EC 5.3.1.14
   L-Rhamnose ⇌ L-Rhamnulose  (cytoplasm)
   Genes: Pantoea_agglomerans_4__.RAST.CDS.2026
   MetaNetX MNXR4630

11. rhamnulokinase, EC 2.7.1.5
   ATP + L-Rhamnulose → ADP + H+ + L-Rhamnulose 1-phosphate  (cytoplasm)
   Genes: Pantoea_agglomerans_4__.RAST.CDS.2027
   MetaNetX MNXR4631

12. D-Sorbitol Dehydrogenase (D-Fructose Producing), EC 1.1.1.14, 1.1.1.15
   NAD+ + D-glucitol → D-Fructose + H+ + NADH  (cytoplasm)
   Genes: Pantoea_agglomerans_4__.RAST.CDS.3684
   KEGG R00875; MetaNetX MNXR104283

13. Hexokinase (D-Fructose:ATP), EC 2.7.1.1, 2.7.1.4
   ATP + D-Fructose → ADP + D-Fructose 6-phosphate + H+  (cytoplasm)
   Genes: Pantoea_agglomerans_4__.RAST.CDS.4424
   KEGG R00867; MetaNetX MNXR100614

14. xylose isomerase, EC 5.3.1.5
   D-glucose ⇌ D-Fructose  (cytoplasm)
   Genes: Pantoea_agglomerans_4__.RAST.CDS.151
   MetaNetX MNXR93649